Pecr
Organism: Rattus norvegicus (translated from human by orthology)
Identifier: Q9WVK3
Protein name: Peroxisomal trans-2-enoyl-CoA reductase

Regulation collected from pathway and interaction resources:
- A0A0G2JSI8 induces transcription of Pecr [ExTRI, HTRIdb; PMID 12399412, 20610535]
- Esr1 induces transcription of Pecr [ExTRI, NTNU.Curated; PMID 12399412]
- Foxp3 regulates transcription of Pecr [HTRIdb; PMID 20554955]